EMBL GEMs Methyloglobulus morosus KoM1: Murein Recycling
Organism: Methyloglobulus morosus KoM1
27 reactions and 17 genes.
The model file names no subsystems; reactions are grouped by the subsystem or pathway that their identifiers have in BiGG, VMH, KEGG or MetaCyc, so a group may be only a fragment of its pathway.

reaction | equation | compartment | EC | gene rule | PMID
MDDEP3pp: Murein D,D-endopeptidase (murein5px4p) (periplasm) | H2O + Two disacharide linked murein units, pentapeptide crosslinked tetrapeptide (A2pm->D-ala) (middle of chain) → Two linked disacharide pentapeptide and tetrapeptide murein units (uncrosslinked, middle of chain) | periplasm | - | WP_023494244.1 | -
MDDEP4pp: Murein D,D-endopeptidase (murein4px4px4p) (periplasm) | H2O + Three disacharide linked murein units (tetrapeptide crosslinked tetrapeptide (A2pm->D-ala) & tetrapeptide corsslinked tetrapeptide (A2pm->D-ala)) (middle of chain) → Three disacharide linked murein units (tetrapeptide crosslinked tetrapeptide (A2pm->D-ala), one uncrosslinked tetrapaptide) (middle of chain) | periplasm | - | WP_023494244.1 | -
MLTGY4pp: Murein lytic transglycosylase (murein4px4p4p) (periplasm) | Three disacharide linked murein units (tetrapeptide crosslinked tetrapeptide (A2pm->D-ala), one uncrosslinked tetrapaptide) (middle of chain) → N-Acetyl-D-glucosamine(anhydrous)N-Acetylmuramyl-tetrapeptide + Two disacharide linked murein units, tetrapeptide corsslinked tetrapeptide (A2pm->D-ala) (middle of chain) | periplasm | - | WP_023492949.1 or WP_023493894.1 or WP_023495859.1 or WP_036306412.1 | -
AGM4PApp: N-Acetyl-D-glucosamine(anhydrous)N-Acetylmuramyl-tetrapeptide amidase (periplasm) | N-Acetyl-D-glucosamine(anhydrous)N-Acetylmuramyl-tetrapeptide + H2O → L-alanine-D-glutamate-meso-2,6-diaminoheptanedioate-D-alanine + N-Acetyl-D-glucosamine(anhydrous)N-Acetylmuramic acid | periplasm | - | WP_023493415.1 | -
4PEPTabcpp: Tetrapeptide (LalaDgluMdapDala) transport via ABC system (periplasm) | ATP [cytosol] + H2O [cytosol] + L-alanine-D-glutamate-meso-2,6-diaminoheptanedioate-D-alanine [periplasm] → L-alanine-D-glutamate-meso-2,6-diaminoheptanedioate-D-alanine [cytosol] + ADP [cytosol] + H+ [cytosol] + Phosphate [cytosol] | several | - | - | -
UM4PL: UDP-N-acetylmuramate:L-alanyl-gamma-D-glutamyl-meso-diaminopimelate-D-alanine ligase | L-alanine-D-glutamate-meso-2,6-diaminoheptanedioate-D-alanine + ATP + UDP-N-acetylmuramate → ADP + H+ + Phosphate + UDP-N-acetylmuramoyl-L-alanyl-D-gamma-glutamyl-meso-2,6-diaminopimelate-D-alanine | cytosol | - | WP_023494510.1 | -
UM4PCP: UDP-N-acetylmuramoyl-L-alanyl-D-gamma-glutamyl-meso-2,6-diaminopimelate-D-alanine L,D-carboxypeptidase | H2O + UDP-N-acetylmuramoyl-L-alanyl-D-gamma-glutamyl-meso-2,6-diaminopimelate-D-alanine → D-Alanine + UDP-N-acetylmuramoyl-L-alanyl-D-gamma-glutamyl-meso-2,6-diaminopimelate | cytosol | - | - | -
AGMt2pp: GlcNAc-anhMurNAc transport in via proton symport (periplasm) | N-Acetyl-D-glucosamine(anhydrous)N-Acetylmuramic acid [periplasm] + H+ [periplasm] → N-Acetyl-D-glucosamine(anhydrous)N-Acetylmuramic acid [cytosol] + H+ [cytosol] | several | - | WP_023495536.1 | -
AGMH: N-Acetyl-D-glucosamine(anhydrous)N-Acetylmuramyl beta -1,4-N-acetylglucosaminidase | N-Acetyl-D-glucosamine(anhydrous)N-Acetylmuramic acid + H2O → N-Acetyl-D-glucosamine + 1,6-anhydrous-N-Acetylmuramate | cytosol | - | WP_023494301.1 or WP_023496258.1 | -
ACGAMK: N-acetylglucosamine kinase | N-Acetyl-D-glucosamine + ATP → N-Acetyl-D-glucosamine 6-phosphate + ADP + H+ | cytosol | 2.7.1.59 | - | -
ANHMK: 1,6-anhydrous-N-Acetylmuramate kinase | 1,6-anhydrous-N-Acetylmuramate + ATP + H2O → N-acetylmuramate 6-phosphate + ADP + H+ | cytosol | - | - | -
AGM4Pt2pp: GlcNAc-anhMurNAc tetrapeptide transport in via proton symport (periplasm) | N-Acetyl-D-glucosamine(anhydrous)N-Acetylmuramyl-tetrapeptide [periplasm] + H+ [periplasm] → N-Acetyl-D-glucosamine(anhydrous)N-Acetylmuramyl-tetrapeptide [cytosol] + H+ [cytosol] | several | - | WP_023495536.1 | -
AGM4PA: N-Acetyl-D-glucosamine(anhydrous)N-Acetylmuramyl-tetrapeptide amidase | N-Acetyl-D-glucosamine(anhydrous)N-Acetylmuramyl-tetrapeptide + H2O → L-alanine-D-glutamate-meso-2,6-diaminoheptanedioate-D-alanine + N-Acetyl-D-glucosamine(anhydrous)N-Acetylmuramic acid | cytosol | - | WP_023492951.1 | -
AGM4PH: N-Acetyl-D-glucosamine(anhydrous)N-Acetylmuramyl-tetrapeptide beta -1,4-N-acetylglucosaminidase | N-Acetyl-D-glucosamine(anhydrous)N-Acetylmuramyl-tetrapeptide + H2O → N-Acetyl-D-glucosamine + 1,6-anhydrous-N-Acetylmuramyl-tetrapeptide | cytosol | - | WP_023494301.1 or WP_023496258.1 | -
AM4PA: Anhydrous-N-Acetylmuramyl-tetrapeptide amidase | 1,6-anhydrous-N-Acetylmuramyl-tetrapeptide + H2O → L-alanine-D-glutamate-meso-2,6-diaminoheptanedioate-D-alanine + 1,6-anhydrous-N-Acetylmuramate | cytosol | - | WP_023492951.1 | -
MDDEP1pp: Murein D,D-endopeptidase (murein4px4p) (periplasm) | H2O + Two disacharide linked murein units, tetrapeptide corsslinked tetrapeptide (A2pm->D-ala) (middle of chain) → Two linked disacharide tetrapeptide murein units (uncrosslinked, middle of chain) | periplasm | - | WP_023494244.1 | -
MLTGY1pp: Murein lytic transglycosylase (murein4p4p) (periplasm) | Two linked disacharide tetrapeptide murein units (uncrosslinked, middle of chain) → 2 N-Acetyl-D-glucosamine(anhydrous)N-Acetylmuramyl-tetrapeptide | periplasm | - | WP_023492949.1 or WP_023493894.1 or WP_023495859.1 or WP_036306412.1 | -
MLDEP2pp: Murein L,D-endopeptidase (murein5px3p) (periplasm) | H2O + Two disacharide linked murein units, pentapeptide corsslinked tripeptide (A2pm->A2pm) (middle of chain) → Two linked disacharide pentapeptide and tripeptide murein units (uncrosslinked, middle of chain) | periplasm | - | WP_023493600.1 or WP_023494102.1 or WP_023494103.1 or WP_023495937.1 or WP_023495986.1 or WP_082458361.1 | -
MLTGY2pp: Murein lytic transglycosylase (murein4p3p) (periplasm) | Two linked disacharide tetrapeptide and tripeptide murein units (uncrosslinked, middle of chain) → N-Acetyl-D-glucosamine(anhydrous)N-Acetylmuramyl-tripeptide + N-Acetyl-D-glucosamine(anhydrous)N-Acetylmuramyl-tetrapeptide | periplasm | - | WP_023492949.1 or WP_023493894.1 or WP_023495859.1 or WP_036306412.1 | -
AGM3PApp: N-Acetyl-D-glucosamine(anhydrous)N-Acetylmuramyl-tripeptide amidase (periplasm) | N-Acetyl-D-glucosamine(anhydrous)N-Acetylmuramyl-tripeptide + H2O → L-alanine-D-glutamate-meso-2,6-diaminoheptanedioate + N-Acetyl-D-glucosamine(anhydrous)N-Acetylmuramic acid | periplasm | - | WP_023493415.1 | -
3PEPTabcpp: Tripeptide (LalaDgluMdap) transport via ABC system (periplasm) | ATP [cytosol] + H2O [cytosol] + L-alanine-D-glutamate-meso-2,6-diaminoheptanedioate [periplasm] → L-alanine-D-glutamate-meso-2,6-diaminoheptanedioate [cytosol] + ADP [cytosol] + H+ [cytosol] + Phosphate [cytosol] | several | - | - | -
UM3PL: UDP-N-acetylmuramate:L-alanyl-gamma-D-glutamyl-meso-diaminopimelate ligase | L-alanine-D-glutamate-meso-2,6-diaminoheptanedioate + ATP + UDP-N-acetylmuramate → ADP + H+ + Phosphate + UDP-N-acetylmuramoyl-L-alanyl-D-gamma-glutamyl-meso-2,6-diaminopimelate | cytosol | - | WP_023494510.1 | -
AGM3Pt2pp: GlcNAc-anhMurNAc tripeptide transport in via proton symport (periplasm) | N-Acetyl-D-glucosamine(anhydrous)N-Acetylmuramyl-tripeptide [periplasm] + H+ [periplasm] → N-Acetyl-D-glucosamine(anhydrous)N-Acetylmuramyl-tripeptide [cytosol] + H+ [cytosol] | several | - | WP_023495536.1 | -
AGM3PA: N-Acetyl-D-glucosamine(anhydrous)N-Acetylmuramyl-tripeptide amidase | N-Acetyl-D-glucosamine(anhydrous)N-Acetylmuramyl-tripeptide + H2O → L-alanine-D-glutamate-meso-2,6-diaminoheptanedioate + N-Acetyl-D-glucosamine(anhydrous)N-Acetylmuramic acid | cytosol | - | WP_023492951.1 | -
AGM3PH: N-Acetyl-D-glucosamine(anhydrous)N-Acetylmuramyl-tripeptide beta -1,4-N-acetylglucosaminidase | N-Acetyl-D-glucosamine(anhydrous)N-Acetylmuramyl-tripeptide + H2O → N-Acetyl-D-glucosamine + 1,6-anhydrous-N-Acetylmuramyl-tripeptide | cytosol | - | WP_023494301.1 or WP_023496258.1 | -
AM3PA: Anhydrous-N-Acetylmuramyl-tripeptide amidase | 1,6-anhydrous-N-Acetylmuramyl-tripeptide + H2O → L-alanine-D-glutamate-meso-2,6-diaminoheptanedioate + 1,6-anhydrous-N-Acetylmuramate | cytosol | - | WP_023492951.1 | -
MLTGY3pp: Murein lytic transglycosylase (murein3p3p) (periplasm) | Two linked disacharide tripeptide murein units (uncrosslinked, middle of chain) → 2 N-Acetyl-D-glucosamine(anhydrous)N-Acetylmuramyl-tripeptide | periplasm | - | WP_023492949.1 or WP_023493894.1 or WP_023495859.1 or WP_036306412.1 | -

Genes: WP_023492951.1, WP_023493415.1, WP_023494301.1, WP_023496258.1, WP_023495536.1, WP_023494244.1, WP_023493600.1, WP_023494102.1, WP_023494103.1, WP_023495937.1, WP_023495986.1, WP_082458361.1, WP_023492949.1, WP_023493894.1, WP_023495859.1, WP_036306412.1, WP_023494510.1